Organism: Anaeroplasma bactoclasticum. Proteins placed by automatic annotation (unreviewed entries).

Sub-pathway: IMP from hypoxanthine
Step 1 of 1: hypoxanthine phosphoribosyltransferase (EC 2.4.2.8). Genes: EI71_01391 (A0A397RQY3)
  GMP + diphosphate = guanine + 5-phospho-alpha-D-ribose 1-diphosphate [RHEA:25424]
  IMP + diphosphate = hypoxanthine + 5-phospho-alpha-D-ribose 1-diphosphate [RHEA:17973]

Pathway: IMP biosynthesis via salvage pathway (purine metabolism) in Anaeroplasma bactoclasticum.
